Organism: Amycolatopsis rhizosphaerae. Proteins placed by automatic annotation (unreviewed entries).

Other members. Genes: lspA (FNH05_36625, A0A557ZX78)

Pathway: lipoprotein biosynthesis (signal peptide cleavage) (protein modification) in Amycolatopsis rhizosphaerae.
